DTDP-L-rhamnose biosynthesis in Shewanella livingstonensis

Class: Carbohydrate biosynthesis. Proteins placed by automatic annotation (unreviewed entries).

Member: dTDP-4-dehydrorhamnose 3,5-epimerase (EC 5.1.3.13). Genes: rfbC (EGC82_16265, A0A3G8LXN5)
  dTDP-4-dehydro-6-deoxy-alpha-D-glucose = dTDP-4-dehydro-beta-L-rhamnose [RHEA:16969]
Member: dTDP-4-dehydrorhamnose reductase (EC 1.1.1.133). Genes: EGC82_15675 (A0A3G8LWS3), EGC82_15670 (A0A3G8LZ82), rfbD (EGC82_16270, A0A3G8LZN8)
  dTDP-beta-L-rhamnose + NADP(+) = dTDP-4-dehydro-beta-L-rhamnose + NADPH + H(+) [RHEA:21796]
